Organism: Streptomyces griseomycini. Proteins placed by automatic annotation (unreviewed entries).

Other members. Genes: FHS37_003032 (A0A7W7LZM3), FHS37_007825 (A0A7W7PYV1)

Pathway: phytoene biosynthesis (carotenoid biosynthesis) in Streptomyces griseomycini.
